Organism: Nocardia speluncae. Proteins placed by automatic annotation (unreviewed entries).

Sub-pathway: ppGpp from GTP
Step 1 of 2: GTP diphosphokinase (EC 2.7.6.5). Genes: HGA13_06565 (A0A846X941)
  GTP + ATP = guanosine 3'-diphosphate 5'-triphosphate + AMP [RHEA:22088]

Pathway: ppGpp biosynthesis (purine metabolism) in Nocardia speluncae.
